Histidine metabolism in unclassified Phascolarctobacterium (metagenomic species pangenome msp_1880)
Subsystem of Gut microbiome atlas model msp_1880, a genome-scale metabolic model of unclassified Phascolarctobacterium (metagenomic species pangenome msp_1880). It holds 7 reactions.
The model file names no subsystems; reactions are grouped by the subsystem or pathway that their identifiers have in BiGG, VMH, KEGG or MetaCyc, so a group may be only a fragment of its pathway.

1. 1-(5-Phospho-D-ribosyl)-ATP:pyrophosphate phosphoribosyl-transferase, EC 2.4.2.17
   ATP + PRPP -> PPi + Phosphoribosyl-ATP  (cytosol)

2. Phosphoribosyl-ATP pyrophosphohydrolase, EC 3.6.1.31
   H2O + Phosphoribosyl-ATP -> PPi + Phosphoribosyl-AMP  (cytosol)

3. 1-(5-phospho-D-ribosyl)-AMP 1,6-hydrolase, EC 3.5.4.19
   H2O + Phosphoribosyl-AMP <-> phosphoribosylformiminoaicar-phosphate  (cytosol)

4. L-Histidinol-phosphate phosphohydrolase, EC 3.1.3.15
   H2O + L-histidinol-phosphate -> Phosphate + H+ + L-Histidinol  (cytosol)

5. 5-Amino-2-oxopentanoate:2-oxoglutarate aminotransferase, EC 2.6.1.9
   2-Oxoglutarate + L-histidinol-phosphate <-> L-Glutamate + imidazole acetol-phosphate  (cytosol)

6. Imidazole-glycerol-3-phosphate synthase, EC 2.4.2.-, 4.1.3.-, 4.3.2.10
   L-Glutamine + phosphoribulosylformimino-AICAR-phosphate -> L-Glutamate + H+ + D-erythro-imidazol-glycerol-phosphate + AICAR  (cytosol)

7. D-erythro-1-(Imidazol-4-yl)glycerol 3-phosphate hydro-lyase, EC 4.2.1.19
   D-erythro-imidazol-glycerol-phosphate -> H2O + imidazole acetol-phosphate  (cytosol)